L-arginine degradation I (arginase pathway) in Schizocladia ischiensis
Subsystem of phaeogem Schizocladia ischiensis, a genome-scale metabolic model of Schizocladia ischiensis. It holds 3 reactions and 8 genes.

reaction | equation | compartment | EC | gene rule | PMID
L-Arginine amidinohydrolase | H2O + L-arginine <=> urea + L-ornithine | cytosol | - | (S_ischiensis_contig67_17571_1) or (S_ischiensis_contig59_16069_1) or (S_ischiensis_contig67_17572_1) or (S_ischiensis_contig67_17572_1 and S_ischiensis_contig67_17571_1) | -
Ornithine--oxo-glutarate aminotransferase | L-ornithine + 2-oxoglutarate <=> L-glutamate + L-glutamate-5-semialdehyde | cytosol | - | S_ischiensis_contig22_6813_1 and S_ischiensis_contig8_19564_1 | -
L-Glutamate 5-semialdehyde:NAD+ oxidoreductase | L-glutamate-5-semialdehyde + H2O + NAD+ => L-glutamate + NADH + 2 H+ | cytosol | - | (S_ischiensis_contig50_14727_1) or (S_ischiensis_contig14_3301_1) or (S_ischiensis_contig33_10410_1) | -

Genes: S_ischiensis_contig67_17571_1, S_ischiensis_contig59_16069_1, S_ischiensis_contig67_17572_1, S_ischiensis_contig22_6813_1, S_ischiensis_contig8_19564_1, S_ischiensis_contig50_14727_1, S_ischiensis_contig14_3301_1, S_ischiensis_contig33_10410_1